Pathway: beta-Alanine metabolism - Tepidibacter hydrothermalis
KEGG pathway thyr00410
Organism: Tepidibacter hydrothermalis (Prokaryotes > Bacteria > Clostridia > Tepidibacter)
Derived from the reference map by orthology, which does not show that the pathway is active here.
Class: Metabolism > Metabolism of other amino acids

[Reactions]
- Propanoyl-CoA <=> Propenoyl-CoA. Electron-transferring flavoprotein + Propanoyl-CoA <=> Reduced electron-transferring flavoprotein + Propenoyl-CoA (R04432, EC 1.3.8.1). Catalysed by butyryl-CoA dehydrogenase: P4S50_14405, P4S50_18500.
- 5,6-Dihydrouracil <=> 3-Ureidopropionate. 5,6-Dihydrouracil + H2O <=> 3-Ureidopropionate (R02269, EC 3.5.2.2). Catalysed by dihydropyrimidinase: hydA (P4S50_09385).
